Organism: Oryza barthii

Inferred computationally, by protein orthology, from the curated rice pathway; names of forms and residue numbers follow that pathway's proteins.

Steps in order:

Step 1: Proline dehydrogenase
Inputs: FAD + L-Pro
Outputs: FADH2 + 1PYR-5COOH
Compartment: mitochondrial matrix
Catalyst: OBART10G17920, proline dehydrogenase activity (EC 1.5.5.2)
Where:
  L-Pro = L-proline zwitterion
  1PYR-5COOH = (S)-1-pyrroline-5-carboxylate
Followed by: step 2

Step 2: 1-pyrroline-5-carboxylate dehydrogenase
Inputs: H2O + 1PYR-5COOH [mitochondrial matrix] + NAD+ [mitochondrial matrix]
Outputs: NADH [mitochondrial matrix] + L-Glu [mitochondrial matrix]
Catalyst: Aldehyde dehydrogenase [mitochondrial matrix], L-glutamate gamma-semialdehyde dehydrogenase (NAD+) activity (EC 1.2.1.88)
Where:
  L-Glu = L-glutamate(1-)
  Aldehyde dehydrogenase = any of OBART09G11730, OBART06G10380, OBART02G31180, OBART02G05590

Participating genes (5): OBART02G05590, OBART02G31180, OBART06G10380, OBART09G11730, OBART10G17920

Pathway: Proline degradation
Plant Reactome R-OBA-1119337; GO: L-proline catabolic process (GO:0006562)

Parent pathway: Amino acid catabolism